UMP biosynthesis via de novo pathway in Hydrogenispora ethanolica

Class: Pyrimidine metabolism. Proteins placed by automatic annotation (unreviewed entries).

Sub-pathway: (S)-dihydroorotate from bicarbonate
Step 1 of 3: carbamoyl-phosphate synthase (glutamine-hydrolyzing) (EC 6.3.5.5); glutaminase (EC 3.5.1.2). Genes: carA (EDC14_105911, A0A4R1QMC1)
  hydrogencarbonate + L-glutamine + 2 ATP + H2O = carbamoyl phosphate + L-glutamate + 2 ADP + phosphate + 2 H(+) [RHEA:18633]
  L-glutamine + H2O = L-glutamate + NH4(+) [RHEA:15889]
Step 1 of 3: carbamoyl-phosphate synthase (glutamine-hydrolyzing) (EC 6.3.5.5); carbamoyl-phosphate synthase (ammonia) (EC 6.3.4.16). Genes: carB (EDC14_105910, A0A4R1QMB4), EDC14_1003188 (A0A4R1S7B6)
  hydrogencarbonate + L-glutamine + 2 ATP + H2O = carbamoyl phosphate + L-glutamate + 2 ADP + phosphate + 2 H(+) [RHEA:18633]
  hydrogencarbonate + NH4(+) + 2 ATP = carbamoyl phosphate + 2 ADP + phosphate + 2 H(+) [RHEA:18029]
Step 2 of 3: aspartate carbamoyltransferase (EC 2.1.3.2). Genes: pyrB (EDC14_105913, A0A4R1QPN9)
  carbamoyl phosphate + L-aspartate = N-carbamoyl-L-aspartate + phosphate + H(+) [RHEA:20013]
Step 3 of 3: dihydroorotase (EC 3.5.2.3). Genes: pyrC (EDC14_105912, A0A4R1QWR4)
  (S)-dihydroorotate + H2O = N-carbamoyl-L-aspartate + H(+) [RHEA:24296]

Sub-pathway: UMP from orotate
Step 1 of 2: orotate phosphoribosyltransferase (EC 2.4.2.10). Genes: pyrE (EDC14_102238, A0A4R1RB34)
  orotidine 5'-phosphate + diphosphate = orotate + 5-phospho-alpha-D-ribose 1-diphosphate [RHEA:10380]
Step 2 of 2: orotidine-5'-phosphate decarboxylase (EC 4.1.1.23). Genes: pyrF (EDC14_102369, A0A4R1RAP4)
  orotidine 5'-phosphate + H(+) = UMP + CO2 [RHEA:11596]

Not placed at a step:
Member. Genes: pyrD (EDC14_10598, A0A4R1QMG7)
  (S)-dihydroorotate + A = orotate + AH2 [RHEA:18073]
Other members. Genes: pyrK (EDC14_10599, A0A4R1QNI5)
